Organism: Chara braunii
Source: MapMan bin assignment (PLAZA 5.0)

Genes assigned to this bin (1):
- CBR_g41215

MapMan bin: DNA damage response > DNA repair polymerase activities > DNA polymerase kappa (POLK)
Identifier: 14.2.3
Parent bin: DNA damage response > DNA repair polymerase activities
